Organism: Tepidiforma bonchosmolovskayae 3753O, genome GCF_008838325.1 (Chloroflexota); 8 of 12 orthologous groups of one pathway present.

- AtpA, FoF1-type ATP synthase, alpha subunit (COG0056; EC 7.1.2.2): Tbon_RS00850 (WP_158065854.1, 500 aa)
- AtpD, FoF1-type ATP synthase, beta subunit (COG0055; EC 7.1.2.2): Tbon_RS00835 (WP_263970086.1, 469 aa)
- AtpG, FoF1-type ATP synthase, gamma subunit (COG0224; EC 7.1.2.2): Tbon_RS00845 (WP_158065853.1, 293 aa)
- AtpH, FoF1-type ATP synthase, delta subunit (COG0712; EC 7.1.2.2): Tbon_RS00855 (WP_158065855.1, 177 aa)
- AtpC, FoF1-type ATP synthase, epsilon subunit (COG0355; EC 7.1.2.2): Tbon_RS00830 (WP_158065851.1, 147 aa)
- AtpB, FoF1-type ATP synthase, membrane subunit a (COG0356; EC 7.1.2.2): Tbon_RS00870 (WP_158065858.1, 443 aa)
- AtpF, FoF1-type ATP synthase, membrane subunit b or b' (COG0711; EC 7.1.2.2): Tbon_RS00860 (WP_158065856.1, 169 aa)
- AtpE, FoF1-type ATP synthase, membrane subunit c/Archaeal/vacuolar-type H+-ATPase, subunit K (COG0636; EC 7.1.2.2): Tbon_RS00865 (WP_158065857.1, 88 aa)
Not found in this genome: AtpI (COG3312), AtpZ (COG5336), Atp1 (COG5756), AtpR (COG5757)

Pathway or system: FoF1-type ATP synthase.
